Organism: Bos taurus

Ligands in cell-cell communication lists:
1. BDNF (Neurotrophic factor BDNF precursor form): listed by ConnectomeDB2025; inferred from the human pair; PMID 7644540, 7679912, 9312147
2. NTF3 (Neurotrophin-3): listed by ConnectomeDB2025; inferred from the human pair; PMID 8621424
3. NTF4: listed by ConnectomeDB2025; inferred from the human pair; PMID 11855816, 7679912

Receptor: NTRK2